Organism: Bipolaris maydis ATCC 48331. Proteins placed by automatic annotation (unreviewed entries).

Sub-pathway: 2-hydroxy-3-oxobutyl phosphate from D-ribulose 5-phosphate
Step 1 of 1: 3,4-dihydroxy-2-butanone-4-phosphate synthase (EC 4.1.99.12). Genes: COCC4DRAFT_21739 (N4XKF7)
  D-ribulose 5-phosphate = (2S)-2-hydroxy-3-oxobutyl phosphate + formate + H(+) [RHEA:18457]

Sub-pathway: riboflavin from 2-hydroxy-3-oxobutyl phosphate and 5-amino-6-(D-ribitylamino)uracil
Step 1 of 2: 6,7-dimethyl-8-ribityllumazine synthase (EC 2.5.1.78). Genes: COCC4DRAFT_194309 (N4XKZ9)
  (2S)-2-hydroxy-3-oxobutyl phosphate + 5-amino-6-(D-ribitylamino)uracil = 6,7-dimethyl-8-(1-D-ribityl)lumazine + phosphate + 2 H2O + H(+) [RHEA:26152]

Pathway: riboflavin biosynthesis (cofactor biosynthesis) in Bipolaris maydis ATCC 48331.
